# Starch and sucrose metabolism - Neorhizobium sp. SOG26
KEGG pathway neo00500
Organism: Neorhizobium sp. SOG26 (Prokaryotes > Bacteria > Alphaproteobacteria > Neorhizobium)
Genes are placed on KEGG's reference pathway by orthology. The organism may not use every step.
Class: Metabolism > Carbohydrate metabolism

Trehalose biosynthesis, D-glucose-1P => trehalose (module M00565, complete in this genome)
1. D-Glucose 1-phosphate => ADP-glucose. ATP + D-Glucose 1-phosphate <=> Diphosphate + ADP-glucose (R00948, EC 2.7.7.27). Catalysed by glucose-1-phosphate adenylyltransferase: glgC (CYG48_11135).
2. ADP-glucose => Amylose. ADP-glucose + Amylose <=> ADP + Amylose (R02421, EC 2.4.1.21). Catalysed by starch synthase: CYG48_11140, CYG48_11880.
3. Amylose <=> Starch (R02110, EC 2.4.1.18). Catalysed by 1,4-alpha-glucan branching enzyme: CYG48_02075, CYG48_11130.
4. Starch => Maltodextrin. Starch + n H2O <=> (n+1) Maltodextrin (R11261, EC 3.2.1.68). Catalysed by isoamylase: glgX (CYG48_11885).
5. Maltodextrin <=> 1-alpha-D-[(1->4)-alpha-D-Glucosyl](n-1)-alpha-D-glucopyranoside (R01824, EC 5.4.99.15). Catalysed by (1->4)-alpha-D-glucan 1-alpha-D-glucosylmutase: treY (CYG48_10405).
6. 1-alpha-D-[(1->4)-alpha-D-Glucosyl](n-1)-alpha-D-glucopyranoside => alpha,alpha-Trehalose. 1-alpha-D-[(1->4)-alpha-D-Glucosyl](n-1)-alpha-D-glucopyranoside + H2O <=> alpha,alpha-Trehalose + Maltodextrin (R11256, EC 3.2.1.141). Catalysed by maltooligosyltrehalose trehalohydrolase: treZ (CYG48_10400).

Glycogen degradation, glycogen => glucose-6P (module M00855, complete in this genome)
1. Starch => D-Glucose 1-phosphate. Starch + Orthophosphate <=> Amylose + D-Glucose 1-phosphate (R02111, EC 2.4.1.1). Catalysed by glycogen phosphorylase: CYG48_11125; 4-alpha-glucanotransferase: malQ (CYG48_19605); glycogen debranching enzyme: glgX (CYG48_11150).
2. D-Glucose 1-phosphate <=> D-Glucose 6-phosphate (R08639, EC 5.4.2.2). Catalysed by phosphoglucomutase: CYG48_11145.

Further reactions
- D-Glucose 1-phosphate => UDP-glucose. UTP + D-Glucose 1-phosphate <=> Diphosphate + UDP-glucose (R00289, EC 2.7.7.9). Catalysed by UTP--glucose-1-phosphate uridylyltransferase: galU (CYG48_10995).
- D-Glucose => D-Glucose 6-phosphate. ATP + D-Glucose <=> ADP + D-Glucose 6-phosphate (R00299, EC 2.7.1.2). Catalysed by glucokinase: CYG48_15990.
- D-Glucose 6-phosphate <=> D-Fructose 6-phosphate (R00771, EC 5.3.1.9). Catalysed by glucose-6-phosphate isomerase: CYG48_00405.
- UDP-glucose + D-Glucose 6-phosphate => alpha,alpha'-Trehalose 6-phosphate. UDP-glucose + alpha-D-Glucose 6-phosphate <=> UDP + alpha,alpha'-Trehalose 6-phosphate (R02737, EC 2.4.1.15). Catalysed by trehalose 6-phosphate synthase: otsA (CYG48_16520).
- alpha,alpha'-Trehalose 6-phosphate => alpha,alpha-Trehalose. alpha,alpha'-Trehalose 6-phosphate + H2O <=> alpha,alpha-Trehalose + Orthophosphate (R02778, EC 3.1.3.12). Catalysed by trehalose 6-phosphate phosphatase: otsB (CYG48_16525).
- alpha-Maltose 1-phosphate => Amylose. alpha-Maltose 1-phosphate + Amylose(n) <=> Orthophosphate + Amylose(n+2) (R09994, EC 2.4.99.16). Catalysed by starch synthase (maltosyl-transferring): CYG48_02085.
- Cellobiose => D-Glucose. Cellobiose + H2O <=> 2 D-Glucose (R00306, EC 3.2.1.21). Catalysed by beta-glucosidase: CYG48_11415.
- Cellulose => Cellodextrin. Cellulose + H2O <=> Cellulose + Cellodextrin (R11307, EC 3.2.1.4). Catalysed by endoglucanase: CYG48_14675.
- Cellodextrin => Cellobiose + D-Glucose. Cellodextrin + (n-2) H2O <=> (n-2) D-Glucose + Cellobiose (R02887, EC 3.2.1.21). Catalysed by beta-glucosidase: CYG48_11415.
- Cellodextrin <=> Cellobiose (R11308, EC 3.2.1.4). Catalysed by endoglucanase: CYG48_14675.
- Starch <=> Dextrin + Maltose (R02112, EC 3.2.1.1). Catalysed by maltose alpha-D-glucosyltransferase / alpha-amylase: treS (CYG48_02080), CYG48_10185.
- Maltose => D-Glucose. Maltose + H2O <=> 2 D-Glucose (R00028, EC 3.2.1.20). Catalysed by alpha-glucosidase: CYG48_01285, CYG48_09650.
- Maltose <=> alpha,alpha-Trehalose (R01557, EC 5.4.99.16). Catalysed by maltose alpha-D-glucosyltransferase / alpha-amylase: treS, CYG48_10185.
- Maltose => D-Glucose + Amylose. Amylose + n D-Glucose <=> n Maltose (R05196, EC 2.4.1.25). Catalysed by 4-alpha-glucanotransferase: malQ.
- Dextrin => D-Glucose. Dextrin + H2O <=> D-Glucose + Dextrin (R01791, EC 3.2.1.10). Catalysed by oligo-1,6-glucosidase: CYG48_20355.
- Maltodextrin => Maltose. Maltodextrin + H2O <=> Maltose (R11262, EC 3.2.1.1). Catalysed by maltose alpha-D-glucosyltransferase / alpha-amylase: treS, CYG48_10185.
- Sucrose => D-Glucose + D-Fructose. Sucrose + H2O <=> D-Fructose + D-Glucose (R00801, EC 3.2.1.10, 3.2.1.20). Catalysed by oligo-1,6-glucosidase: CYG48_20355; alpha-glucosidase: CYG48_01285, CYG48_09650.
- D-Fructose => D-Fructose 6-phosphate. ATP + D-Fructose <=> ADP + D-Fructose 6-phosphate (R00760, EC 2.7.1.4). Catalysed by fructokinase: CYG48_00400.
- Isomaltose => D-Glucose. Isomaltose + H2O <=> alpha-D-Glucose + D-Glucose (R01718, EC 3.2.1.10). Catalysed by oligo-1,6-glucosidase: CYG48_20355.
- UDP-glucose => Cellulose. UDP-glucose + Cellulose <=> UDP + Cellulose (R02889, EC 2.4.1.12). Catalysed by cellulose synthase (UDP-forming): bcsA (CYG48_00940).
- beta-D-Glucoside => D-Glucose. beta-D-Glucoside + H2O <=> D-Glucose + ROH (R03527, EC 3.2.1.21). Catalysed by beta-glucosidase: CYG48_11415.

Modules complete in this genome
- Trehalose biosynthesis, D-glucose-1P => trehalose (M00565)
- Glycogen degradation, glycogen => glucose-6P (M00855)
- Glycogen biosynthesis, glucose-1P => glycogen/starch (M00854)
